Organism: Sulfuricurvum kujiense DSM 16994, genome GCF_000183725.1 (Campylobacterota); 8 of 18 orthologous groups of one pathway present.

- GpsA, Glycerol-3-phosphate dehydrogenase (COG0240; EC 1.1.1.94): SULKU_RS04200 (WP_013459688.1, 296 aa)
- Dxr, 1-deoxy-D-xylulose 5-phosphate reductoisomerase (COG0743; EC 1.1.1.267): SULKU_RS00195 (WP_013458905.1, 358 aa)
- IspA, Geranylgeranyl pyrophosphate synthase (COG0142; EC 2.5.1.10): SULKU_RS04405 (WP_083801935.1, 295 aa), SULKU_RS11515 (WP_013461143.1, 282 aa)
- IspD, 2-C-methyl-D-erythritol 4-phosphate cytidylyltransferase (COG1211; EC 2.7.7.60): SULKU_RS03305 (WP_013459518.1, 373 aa)
- IspE, 4-diphosphocytidyl-2-C-methyl-D-erythritol 2-phosphate synthase (COG1947; EC 2.7.1.148): SULKU_RS02565 (WP_013459369.1, 253 aa)
- IspF, 2-C-methyl-D-erythritol 2,4-cyclodiphosphate synthase (COG0245; EC 4.6.1.12): SULKU_RS03305 (WP_013459518.1, 373 aa)
- IspG, 4-hydroxy-3-methylbut-2-enyl diphosphate synthase IspG/GcpE (COG0821; EC 1.17.7.1;EC 1.17.7.3): SULKU_RS10990 (WP_013461042.1, 353 aa)
- IspH, 4-Hydroxy-3-methylbut-2-enyl diphosphate reductase IspH (COG0761; EC 1.17.7.4): SULKU_RS04480 (WP_013459746.1, 277 aa)
Not found in this genome: GlpA (COG0578), DAK1 (COG2376), GldA (COG0371), PksG (COG3425), HMG1 (COG1257), ERG12 (COG1577), ERG8 (COG3890), MVD1 (COG3407), Idi (COG1443), LldD (COG1304)

Pathway or system: Isoprenoid biosynthesis.
